Pathway: Chloroalkane and chloroalkene degradation - Streptococcus toyakuensis
KEGG pathway stoy00625
Organism: Streptococcus toyakuensis (Prokaryotes > Bacteria > Bacilli > Streptococcus)
Derived from the reference map by orthology, which does not show that the pathway is active here.
Class: Metabolism > Xenobiotics biodegradation and metabolism

[Reactions]
* trans-3-Chloro-2-propene-1-ol => trans-3-Chloroallyl aldehyde. trans-3-Chloro-2-propene-1-ol + NAD+ <=> trans-3-Chloroallyl aldehyde + NADH + H+ (R05233, EC 1.1.1.1). Catalysed by acetaldehyde dehydrogenase / alcohol dehydrogenase: adhE (STYK_02050); alcohol dehydrogenase, propanol-preferring: adhP (STYK_02330).
* cis-3-Chloro-2-propene-1-ol => cis-3-Chloroallyl aldehyde. cis-3-Chloro-2-propene-1-ol + NAD+ <=> cis-3-Chloroallyl aldehyde + NADH + H+ (R05234, EC 1.1.1.1). Catalysed by acetaldehyde dehydrogenase / alcohol dehydrogenase: adhE; alcohol dehydrogenase, propanol-preferring: adhP.
